Pathway: Protein export - Simiaoa sunii
KEGG pathway ssun03060
Organism: Simiaoa sunii (Prokaryotes > Bacteria > Clostridia > Simiaoa)
The steps and any description are KEGG's general ones. This genome's genes are matched to them by orthology.
Class: Genetic Information Processing > Folding, sorting and degradation

[Genes]
secY (H9Q77_11885): preprotein translocase subunit SecY [K03076]
secE (H9Q77_12980): preprotein translocase subunit SecE [K03073]
secG (H9Q77_06785): preprotein translocase subunit SecG [K03075]
secD (H9Q77_09895): protein translocase subunit SecD [K12257]
yajC (H9Q77_09330): preprotein translocase subunit YajC [K03210]
H9Q77_16585: YidC/Oxa1 family membrane protein insertase [K03217]
secA (H9Q77_04040): preprotein translocase subunit SecA [K03070; EC 7.4.2.8]
ffh (H9Q77_07205): signal recognition particle protein [K03106; EC 3.6.5.4]
ftsY (H9Q77_07155): signal recognition particle-docking protein FtsY [K03110]
lepB (H9Q77_07235): signal peptidase I [K03100; EC 3.4.21.89]
lepB (H9Q77_07245): signal peptidase I [K03100; EC 3.4.21.89]
lepB (H9Q77_08925): signal peptidase I [K03100; EC 3.4.21.89]
lspA (H9Q77_08395): signal peptidase II [K03101; EC 3.4.23.36]
H9Q77_13175: signal peptidase II [K03101; EC 3.4.23.36]
